Siroheme biosynthesis in [Eubacterium] cellulosolvens 6

Class: Porphyrin-containing compound metabolism. Proteins placed by automatic annotation (unreviewed entries).

Sub-pathway: sirohydrochlorin from precorrin-2
Step 1 of 1: precorrin-2 dehydrogenase (EC 1.3.1.76). Genes: EubceDRAFT1_0236 (I5AQM3), EubceDRAFT1_2581 (I5AWX3)
  precorrin-2 + NAD(+) = sirohydrochlorin + NADH + 2 H(+) [RHEA:15613]
